Glycogen biosynthesis in Clostridium scatologenes

Class: Glycan biosynthesis. Proteins placed by automatic annotation (unreviewed entries).

Member: glucose-1-phosphate adenylyltransferase (EC 2.7.7.27). Genes: glgC (CSCA_2669, A0A0E3M9R5)
  alpha-D-glucose 1-phosphate + ATP + H(+) = ADP-alpha-D-glucose + diphosphate [RHEA:12120]
Member: starch synthase (EC 2.4.1.21). Genes: glgA (CSCA_2671, A0A0E3GR68)
  [(1->4)-alpha-D-glucosyl](n) + ADP-alpha-D-glucose = [(1->4)-alpha-D-glucosyl](n+1) + ADP + H(+) [RHEA:18189]
Other members. Genes: glgB (CSCA_2668, A0A0E3K077)
